A KEGG organism pathway
Organism: Paraurantiacibacter namhicola (Prokaryotes > Bacteria > Alphaproteobacteria > Paraurantiacibacter)
Projected from a reference pathway through KEGG orthologs, so not all of it need apply to this organism.

Genes:
* pkn1 (A6F65_00918): Serine/threonine-protein kinase pkn1 [K13444; EC 1.8.3.7]
* A6F65_00907: Arylsulfatase [K01136; EC 3.1.6.13]

This pathway is Lysosome - Paraurantiacibacter namhicola.
KEGG pathway anh04142
Class: Cellular Processes > Transport and catabolism

Lysosomes are membrane-delimited organelles in animal cells serving as the cell's main digestive compartment to which all sorts of macromolecules are delivered for degradation. They contain more than 40 hydrolases in an acidic environment (pH of about 5). After synthesis in the ER, lysosomal enzymes are decorated with mannose-6-phosphate residues, which are recognized by mannose-6-phosphate receptors in the trans-Golgi network. They are packaged into clathrin-coated vesicles and are transported to late endosomes. Substances for digestion are acquired by the lysosomes via a series of processes including endocytosis, phagocytosis, and autophagy.
